Lipoprotein biosynthesis (diacylglyceryl transfer) in Acetobacterium bakii

Class: Protein modification. Proteins placed by automatic annotation (unreviewed entries).

Member: phosphatidylglycerol--prolipoprotein diacylglyceryl transferase (EC 2.5.1.145). Genes: lgt (AKG39_01760, A0A0L6U3V1), lgt (AKG39_00125, A0A0L6U4Z3)
  L-cysteinyl-[prolipoprotein] + a 1,2-diacyl-sn-glycero-3-phospho-(1'-sn-glycerol) = an S-1,2-diacyl-sn-glyceryl-L-cysteinyl-[prolipoprotein] + sn-glycerol 1-phosphate + H(+) [RHEA:56712]
